Protoporphyrin-IX biosynthesis in Zymomonas mobilis subsp. mobilis ATCC 10988

Class: Porphyrin-containing compound metabolism. Proteins placed by automatic annotation (unreviewed entries).

Sub-pathway: 5-aminolevulinate from glycine
Step 1 of 1: 5-aminolevulinate synthase (EC 2.3.1.37). Genes: Zmob_0132 (A0A0H3FW30)
  succinyl-CoA + glycine + H(+) = 5-aminolevulinate + CO2 + CoA [RHEA:12921]

Sub-pathway: coproporphyrinogen-III from 5-aminolevulinate
Step 1 of 4: porphobilinogen synthase (EC 4.2.1.24). Genes: Zmob_1287 (A0A0H3G7I6)
  2 5-aminolevulinate = porphobilinogen + 2 H2O + H(+) [RHEA:24064]
Step 2 of 4: hydroxymethylbilane synthase (EC 2.5.1.61). Genes: Zmob_1266 (A0A0H3FZK3)
  4 porphobilinogen + H2O = hydroxymethylbilane + 4 NH4(+) [RHEA:13185]
Step 4 of 4: uroporphyrinogen decarboxylase (EC 4.1.1.37). Genes: hemE (Zmob_1199, A0A0H3G2J8)
  uroporphyrinogen III + 4 H(+) = coproporphyrinogen III + 4 CO2 [RHEA:19865]

Sub-pathway: protoporphyrinogen-IX from coproporphyrinogen-III (AdoMet route)
Step 1 of 1: coproporphyrinogen dehydrogenase (EC 1.3.98.3). Genes: Zmob_1736 (A0A0H3G8Q9)
  coproporphyrinogen III + 2 S-adenosyl-L-methionine = protoporphyrinogen IX + 2 5'-deoxyadenosine + 2 L-methionine + 2 CO2 [RHEA:15425]

Sub-pathway: protoporphyrin-IX from protoporphyrinogen-IX
Step 1 of 1. Genes: Zmob_1200 (A0A0H3G2W0)
  protoporphyrinogen IX + 3 A = protoporphyrin IX + 3 AH2 [RHEA:62000]
